Organism: Ceratophyllum demersum
Source: MapMan bin assignment (PLAZA 5.0)

Genes assigned to this bin (2):
- CDE04G2651
- CDE07G1835

MapMan bin: Redox homeostasis > ascorbate-based redox regulation > ascorbate metabolism > L-galactose biosynthesis pathway > GDP-D-mannose-epimerase (GME)
Identifier: 10.5.6.1.4
Parent bin: Redox homeostasis > ascorbate-based redox regulation > ascorbate metabolism > L-galactose biosynthesis pathway
